L-valine biosynthesis in Micromonospora deserti

Class: Amino-acid biosynthesis. Proteins placed by automatic annotation (unreviewed entries).

Sub-pathway: L-valine from pyruvate
Step 1 of 4: acetolactate synthase (EC 2.2.1.6). Genes: C1I99_14985 (A0A2W2CIG3), C1I99_14980 (A0A2W2DAA6)
  2 pyruvate + H(+) = (2S)-2-acetolactate + CO2 [RHEA:25249]
Step 2 of 4: ketol-acid reductoisomerase (NADP(+)) (EC 1.1.1.86); ketol-acid reductoisomerase [NAD(P)(+)] (EC 1.1.1.383). Genes: ilvC (C1I99_14990, A0A2W2CEE2)
  (2R)-2,3-dihydroxy-3-methylbutanoate + NADP(+) = (2S)-2-acetolactate + NADPH + H(+) [RHEA:22068]
  (2R,3R)-2,3-dihydroxy-3-methylpentanoate + NADP(+) = (S)-2-ethyl-2-hydroxy-3-oxobutanoate + NADPH + H(+) [RHEA:13493]
Step 3 of 4: dihydroxy-acid dehydratase (EC 4.2.1.9). Genes: ilvD (C1I99_20795, A0A2W2CJQ5)
  (2R,3R)-2,3-dihydroxy-3-methylpentanoate = (S)-3-methyl-2-oxopentanoate + H2O [RHEA:27694]
  (2R)-2,3-dihydroxy-3-methylbutanoate = 3-methyl-2-oxobutanoate + H2O [RHEA:24809]
Step 4 of 4: branched-chain-amino-acid transaminase (EC 2.6.1.42). Genes: C1I99_15015 (A0A2W2DKL7)
  L-valine + 2-oxoglutarate = 3-methyl-2-oxobutanoate + L-glutamate [RHEA:24813]
  L-leucine + 2-oxoglutarate = 4-methyl-2-oxopentanoate + L-glutamate [RHEA:18321]
  L-isoleucine + 2-oxoglutarate = (S)-3-methyl-2-oxopentanoate + L-glutamate [RHEA:24801]
